Paraburkholderia_fungorum_MAG_07_testmultiplegenomes (TheMEMOLab/SalmonMicrobialGenomeAtlas_SMGA), a genome-scale metabolic model of Paraburkholderia fungorum: subsystems with one or two reactions
The model file names no subsystems; reactions are grouped by the subsystem or pathway that their identifiers have in BiGG, VMH, KEGG or MetaCyc, so a group may be only a fragment of its pathway.

(aminomethyl)phosphonate degradation
1. diphosphate phosphohydrolase (R_rxn00001), EC 3.6.1.1
   H2O + Diphosphate → H+ + 2 Phosphate  (cytosol)
   Genes: Paraburkholderia_fungorum_MAG_07__testmultiplegenomes.RAST.CDS.606 or Paraburkholderia_fungorum_MAG_07__testmultiplegenomes.RAST.CDS.2282 or Paraburkholderia_fungorum_MAG_07__testmultiplegenomes.RAST.CDS.2279

iron reduction and absorption
1. Fe2 plus NAD plus oxidoreductase (R_rxn00068), EC 1.16.1.7
   H+ + 2 Fe2+ + NAD+ → 2 Iron (Fe3+) + NADH  (cytosol)
   Genes: unknown gene

pyruvate fermentation to acetate and lactate I
1. pyruvate NAD plus 2 oxidoreductase CoA acetylating (R_rxn00154), EC 1.2.1.-, 1.2.1.M10, 1.2.4.1
   Pyruvate + NAD+ + CoA → CO2 + NADH + Acetyl-CoA  (cytosol)
   Genes: Paraburkholderia_fungorum_MAG_07__testmultiplegenomes.RAST.CDS.4449 or Paraburkholderia_fungorum_MAG_07__testmultiplegenomes.RAST.CDS.4451 or Paraburkholderia_fungorum_MAG_07__testmultiplegenomes.RAST.CDS.4450

Butanoate metabolism
1. Malate NAD plus oxidoreductase decarboxylating (R_rxn00160), EC 1.1.1.83
   NAD+ + D-Malate → CO2 + Pyruvate + NADH  (cytosol)
   Genes: Paraburkholderia_fungorum_MAG_07__testmultiplegenomes.RAST.CDS.2521 or Paraburkholderia_fungorum_MAG_07__testmultiplegenomes.RAST.CDS.3796
2. Acetoacetate CoA ligase AMP forming (R_rxn00988), EC 6.2.1.16
   ATP + CoA + Acetoacetate → H+ + Diphosphate + AMP + Acetoacetyl-CoA  (cytosol)
   Genes: Paraburkholderia_fungorum_MAG_07__testmultiplegenomes.RAST.CDS.6978 or Paraburkholderia_fungorum_MAG_07__testmultiplegenomes.RAST.CDS.7240 or Paraburkholderia_fungorum_MAG_07__testmultiplegenomes.RAST.CDS.4109 or Paraburkholderia_fungorum_MAG_07__testmultiplegenomes.RAST.CDS.2037 or Paraburkholderia_fungorum_MAG_07__testmultiplegenomes.RAST.CDS.4712 or Paraburkholderia_fungorum_MAG_07__testmultiplegenomes.RAST.CDS.5443 or Paraburkholderia_fungorum_MAG_07__testmultiplegenomes.RAST.CDS.5174 or Paraburkholderia_fungorum_MAG_07__testmultiplegenomes.RAST.CDS.3670 or Paraburkholderia_fungorum_MAG_07__testmultiplegenomes.RAST.CDS.2776 or Paraburkholderia_fungorum_MAG_07__testmultiplegenomes.RAST.CDS.5453 or Paraburkholderia_fungorum_MAG_07__testmultiplegenomes.RAST.CDS.5449 or Paraburkholderia_fungorum_MAG_07__testmultiplegenomes.RAST.CDS.1330 or Paraburkholderia_fungorum_MAG_07__testmultiplegenomes.RAST.CDS.2510 or Paraburkholderia_fungorum_MAG_07__testmultiplegenomes.RAST.CDS.5997 or Paraburkholderia_fungorum_MAG_07__testmultiplegenomes.RAST.CDS.1622 or Paraburkholderia_fungorum_MAG_07__testmultiplegenomes.RAST.CDS.3369 or Paraburkholderia_fungorum_MAG_07__testmultiplegenomes.RAST.CDS.1376 or Paraburkholderia_fungorum_MAG_07__testmultiplegenomes.RAST.CDS.6209 or Paraburkholderia_fungorum_MAG_07__testmultiplegenomes.RAST.CDS.1547

superoxide radicals degradation
1. superoxide superoxide oxidoreductase (R_rxn00206), EC 1.15.1.1
   O2 + Hydrogen peroxide → 2 H+ + 2 Superoxide anion  (cytosol)
   Genes: Paraburkholderia_fungorum_MAG_07__testmultiplegenomes.RAST.CDS.6800 or Paraburkholderia_fungorum_MAG_07__testmultiplegenomes.RAST.CDS.8877 or Paraburkholderia_fungorum_MAG_07__testmultiplegenomes.RAST.CDS.6996

Carbon fixation pathways in prokaryotes
1. Succinate acceptor oxidoreductase (R_rxn00288), EC 1.3.99.1
   H+ + FAD + Succinate → Fumarate + FADH2  (cytosol)
   Genes: Paraburkholderia_fungorum_MAG_07__testmultiplegenomes.RAST.CDS.2297 or Paraburkholderia_fungorum_MAG_07__testmultiplegenomes.RAST.CDS.2296

Chloroalkane and chloroalkene degradation
1. Formaldehyde NAD plus oxidoreductase (R_rxn00429), EC 1.2.1.46
   H2O + NAD+ + Formaldehyde ⇌ 2 H+ + NADH + Formate  (cytosol)
   Genes: Paraburkholderia_fungorum_MAG_07__testmultiplegenomes.RAST.CDS.2541

pentose phosphate pathway (oxidative branch) I
1. D glucose 6 phosphate NADP plus 1 oxidoreductase (R_rxn00604), EC 1.1.1.363, 1.1.1.49
   NADP+ + D-Glucose 6-phosphate → H+ + NADPH + 6-phospho-D-glucono-1,5-lactone  (cytosol)
   Genes: Paraburkholderia_fungorum_MAG_07__testmultiplegenomes.RAST.CDS.554 or Paraburkholderia_fungorum_MAG_07__testmultiplegenomes.RAST.CDS.5224 or Paraburkholderia_fungorum_MAG_07__testmultiplegenomes.RAST.CDS.8715

trehalose biosynthesis I
1. UDP glucose D glucose 6 phosphate 1 alpha D glucosyltransferase (R_rxn00605), EC 2.4.1.15
   UDPglucose + D-Glucose 6-phosphate ⇌ UDP + Alpha,alpha'-Trehalose 6-phosphate  (cytosol)
   Genes: Paraburkholderia_fungorum_MAG_07__testmultiplegenomes.RAST.CDS.8315 or Paraburkholderia_fungorum_MAG_07__testmultiplegenomes.RAST.CDS.6673 or Paraburkholderia_fungorum_MAG_07__testmultiplegenomes.RAST.CDS.351

beta-alanine biosynthesis II
1. Propanoate CoA ligase AMP forming (R_rxn00674), EC 6.2.1.1, 6.2.1.17
   ATP + CoA + Propionate (n-C3:0) → H+ + Diphosphate + AMP + Propanoyl-CoA  (cytosol)
   Genes: Paraburkholderia_fungorum_MAG_07__testmultiplegenomes.RAST.CDS.4229

glycerol degradation V
1. Phosphoenolpyruvate glycerone phosphotransferase (R_rxn00745), EC 2.7.1.121
   Phosphoenolpyruvate + Dihydroxyacetone ⇌ Pyruvate + Dihydroxyacetone phosphate  (cytosol)
   Genes: Paraburkholderia_fungorum_MAG_07__testmultiplegenomes.RAST.CDS.5780 or Paraburkholderia_fungorum_MAG_07__testmultiplegenomes.RAST.CDS.5813

choline-O-sulfate degradation
1. Choline sulfate sulfohydrolase (R_rxn00756), EC 3.1.6.6
   H2O + Choline sulfate → H+ + Sulfate + Choline  (cytosol)
   Genes: Paraburkholderia_fungorum_MAG_07__testmultiplegenomes.RAST.CDS.2557

superpathway of (Kdo)2-lipid A biosynthesis
1. D arabinose 5 phosphate aldose ketose isomerase (R_rxn01117), EC 5.3.1.13
   D-Arabinose 5-phosphate ⇌ D-Ribulose 5-phosphate  (cytosol)
   Genes: Paraburkholderia_fungorum_MAG_07__testmultiplegenomes.RAST.CDS.5742

L-idonate degradation
1. D Gluconate NADP plus 5 oxidoreductase (R_rxn01278), EC 1.1.1.69
   NADP+ + D-Gluconate ⇌ H+ + NADPH + 5-Dehydro-D-gluconate  (cytosol)
   Genes: Paraburkholderia_fungorum_MAG_07__testmultiplegenomes.RAST.CDS.3814

Caprolactam degradation
1. Cyclohexanone NADPH oxygen oxidoreductase 6 hydroxylating 1 2 lactonizing (R_rxn01598), EC 1.14.13.22
   H+ + O2 + NADPH + chxn → H2O + NADP+ + h6lactn  (cytosol)
   Genes: Paraburkholderia_fungorum_MAG_07__testmultiplegenomes.RAST.CDS.1975 or Paraburkholderia_fungorum_MAG_07__testmultiplegenomes.RAST.CDS.8676
2. epsilon Caprolactone lactonohydrolase (R_rxn02663), EC 3.1.1.-, 3.1.1.17
   H2O + h6lactn ⇌ H+ + 6hdxyhxnt  (cytosol)
   Genes: Paraburkholderia_fungorum_MAG_07__testmultiplegenomes.RAST.CDS.8664 or Paraburkholderia_fungorum_MAG_07__testmultiplegenomes.RAST.CDS.5070 or Paraburkholderia_fungorum_MAG_07__testmultiplegenomes.RAST.CDS.5548

L-lysine biosynthesis I
1. L Aspartate 4 semialdehyde hydro lyase adding pyruvate and cyclizing (R_rxn01644), EC 4.2.1.52
   Pyruvate + L-Aspartate 4-semialdehyde → 2 H2O + H+ + 2,3-Dihydrodipicolinate  (cytosol)
   Genes: Paraburkholderia_fungorum_MAG_07__testmultiplegenomes.RAST.CDS.7192 or Paraburkholderia_fungorum_MAG_07__testmultiplegenomes.RAST.CDS.4583

L-carnitine degradation II
1. Carnitine NAD plus 3 oxidoreductase (R_rxn01725), EC 1.1.1.108
   NAD+ + L-Carnitine ⇌ H+ + NADH + 3dhcrntn  (cytosol)
   Genes: Paraburkholderia_fungorum_MAG_07__testmultiplegenomes.RAST.CDS.1148

phenylmercury acetate degradation
1. Hg NADP plus oxidoreductase (R_rxn02021), EC 1.16.1.1
   NADP+ + hg ⇌ H+ + NADPH + Mercury charged 2  (cytosol)
   Genes: Paraburkholderia_fungorum_MAG_07__testmultiplegenomes.RAST.CDS.6820 or Paraburkholderia_fungorum_MAG_07__testmultiplegenomes.RAST.CDS.9051

Biosynthesis of siderophore group nonribosomal peptides
1. Isochorismate pyruvate hydrolase (R_rxn02177), EC 3.3.2.1
   H2O + Isochorismate → Pyruvate + 2,3-Dihydro-2,3-dihydroxybenzoate  (cytosol)
   Genes: Paraburkholderia_fungorum_MAG_07__testmultiplegenomes.RAST.CDS.2576 or Paraburkholderia_fungorum_MAG_07__testmultiplegenomes.RAST.CDS.7373 or Paraburkholderia_fungorum_MAG_07__testmultiplegenomes.RAST.CDS.2578

Selenocompound metabolism
1. ATP selenide water phosphotransferase (R_rxn02569), EC 2.7.9.3
   ATP + H2O + Selenide → 2 H+ + Phosphate + AMP + Selenophosphate  (cytosol)
   Genes: Paraburkholderia_fungorum_MAG_07__testmultiplegenomes.RAST.CDS.7258

aminopropanol phosphate biosynthesis II
1. R03758 (R_rxn02666)
   H+ + L-2-Amino-3-oxobutanoate → CO2 + Aminoacetone  (cytosol)
   Genes: Paraburkholderia_fungorum_MAG_07__testmultiplegenomes.RAST.CDS.5351

catechol degradation to beta-ketoadipate
1. 2 5 Dihydro 5 oxofuran 2 acetate lyase decyclizing (R_rxn02782), EC 5.5.1.1
   Mucolactone ⇌ H+ + Cis,cis-Muconate  (cytosol)
   Genes: Paraburkholderia_fungorum_MAG_07__testmultiplegenomes.RAST.CDS.166 or Paraburkholderia_fungorum_MAG_07__testmultiplegenomes.RAST.CDS.5552
2. 5 oxo 2 5 dihydrofuran 2 acetate delta3 delat2 isomerase (R_rxn02971), EC 5.3.3.4
   Mucolactone ⇌ 5-Oxo-4,5-dihydrofuran-2-acetate  (cytosol)
   Genes: Paraburkholderia_fungorum_MAG_07__testmultiplegenomes.RAST.CDS.7272 or Paraburkholderia_fungorum_MAG_07__testmultiplegenomes.RAST.CDS.168

Cyanoamino acid metabolism
1. 5 Glutamyl peptide amino acid 5 glutamyltransferase (R_rxn02791), EC 2.3.2.2
   L-Glutamate + L-3-Cyanoalanine ⇌ H2O + Gamma-Glutamyl-beta-cyanoalanine  (cytosol)
   Genes: Paraburkholderia_fungorum_MAG_07__testmultiplegenomes.RAST.CDS.5563 or Paraburkholderia_fungorum_MAG_07__testmultiplegenomes.RAST.CDS.6391 or Paraburkholderia_fungorum_MAG_07__testmultiplegenomes.RAST.CDS.6618 or Paraburkholderia_fungorum_MAG_07__testmultiplegenomes.RAST.CDS.4647 or Paraburkholderia_fungorum_MAG_07__testmultiplegenomes.RAST.CDS.5091

2-deoxy-D-glucose 6-phosphate degradation
1. R04049 (R_rxn02842), EC 1.1.1.125
   NAD+ + 2-Deoxy-D-gluconate ⇌ H+ + NADH + 3-Dehydro-2-deoxy-D-gluconate  (cytosol)
   Genes: Paraburkholderia_fungorum_MAG_07__testmultiplegenomes.RAST.CDS.4887

Styrene degradation
1. R05551 (R_rxn03839), EC 3.5.1.4
   H2O + Acrylamide → Ammonium + Acrylic acid  (cytosol)
   Genes: Paraburkholderia_fungorum_MAG_07__testmultiplegenomes.RAST.CDS.9066 or Paraburkholderia_fungorum_MAG_07__testmultiplegenomes.RAST.CDS.4026

rubber biosynthesis
1. Farnesyl diphosphate Isopentenyl diphosphate farnesyl cistransferase (R_rxn03843), EC 2.5.1.-
   Isopentenyl diphosphate + Farnesyl diphosphate → H+ + Diphosphate + Trans,trans,cis-Geranylgeranyl diphosphate  (cytosol)
   Genes: Paraburkholderia_fungorum_MAG_07__testmultiplegenomes.RAST.CDS.2168

poly(ribitol phosphate) wall teichoic acid biosynthesis I (B. subtilis)
1. UDP N acetyl D mannosamine N acetyl beta D glucosaminyldiphosphoundecaprenol beta 1 4 N acetylmannosaminyltransferase (R_rxn03852), EC 2.4.1.187
   UDP-N-acetyl-D-mannosamine + Undecaprenyl diphospho N-acetyl-glucosamine ⇌ UDP + acbdma14gapuc  (cytosol)
   Genes: Paraburkholderia_fungorum_MAG_07__testmultiplegenomes.RAST.CDS.8496

superpathway of purine nucleotides de novo biosynthesis II
1. glycinamide ribonucleotide transformylase (R_rxn04783), EC 2.1.2.-
   ATP + Formate + N1-(5-Phospho-D-ribosyl)glycinamide → H+ + ADP + Phosphate + N2-Formyl-N1-(5-phospho-D-ribosyl)glycinamide  (cytosol)
   Genes: Paraburkholderia_fungorum_MAG_07__testmultiplegenomes.RAST.CDS.8256

formaldehyde oxidation II (glutathione-dependent)
1. S hydroxymethylglutathione NADP plus oxidoreductase (R_rxn04938), EC 1.1.1.284
   NADP+ + Hydroxymethylglutathione ⇌ H+ + NADPH + S-Formylglutathione  (cytosol)
   Genes: Paraburkholderia_fungorum_MAG_07__testmultiplegenomes.RAST.CDS.4667 or Paraburkholderia_fungorum_MAG_07__testmultiplegenomes.RAST.CDS.4079 or Paraburkholderia_fungorum_MAG_07__testmultiplegenomes.RAST.CDS.3317

oxalate degradation II
1. formyl CoA oxalate CoA transferase (R_rxn05044), EC 2.8.3.16
   Formyl-CoA(4-) + Oxalate ⇌ Formate + oxcoa  (cytosol)
   Genes: Paraburkholderia_fungorum_MAG_07__testmultiplegenomes.RAST.CDS.7767 or Paraburkholderia_fungorum_MAG_07__testmultiplegenomes.RAST.CDS.8476

ophiobolin F biosynthesis
1. geranylgeranyl diphosphate isopentenyl diphosphate transtransferase (R_rxn05287), EC 2.5.1.81
   Isopentenyl diphosphate + Geranylgeranyl diphosphate → H+ + Diphosphate + All trans Pentaprenyl diphosphate  (cytosol)
   Genes: Paraburkholderia_fungorum_MAG_07__testmultiplegenomes.RAST.CDS.6245

glycerol degradation I
1. RXN0 1683cemaizeexpGLYCEROL (R_rxn05581)
   Glycerol [cytosol] ⇌ Glycerol [extracellular space]
   Genes: Paraburkholderia_fungorum_MAG_07__testmultiplegenomes.RAST.CDS.6381

long-chain fatty acid activation
1. acyl coenzyme A ligase (R_rxn05736), EC 6.2.1.3
   ATP + CoA + Tetradecanoate (n-C14:0) → H+ + Diphosphate + AMP + Tetradecanoyl-CoA (n-C14:0CoA)  (cytosol)
   Genes: Paraburkholderia_fungorum_MAG_07__testmultiplegenomes.RAST.CDS.4712 or Paraburkholderia_fungorum_MAG_07__testmultiplegenomes.RAST.CDS.5443 or Paraburkholderia_fungorum_MAG_07__testmultiplegenomes.RAST.CDS.2776 or Paraburkholderia_fungorum_MAG_07__testmultiplegenomes.RAST.CDS.3670 or Paraburkholderia_fungorum_MAG_07__testmultiplegenomes.RAST.CDS.5453 or Paraburkholderia_fungorum_MAG_07__testmultiplegenomes.RAST.CDS.5174 or Paraburkholderia_fungorum_MAG_07__testmultiplegenomes.RAST.CDS.4109 or Paraburkholderia_fungorum_MAG_07__testmultiplegenomes.RAST.CDS.7240 or Paraburkholderia_fungorum_MAG_07__testmultiplegenomes.RAST.CDS.6978 or Paraburkholderia_fungorum_MAG_07__testmultiplegenomes.RAST.CDS.2037 or Paraburkholderia_fungorum_MAG_07__testmultiplegenomes.RAST.CDS.1376 or Paraburkholderia_fungorum_MAG_07__testmultiplegenomes.RAST.CDS.3369 or Paraburkholderia_fungorum_MAG_07__testmultiplegenomes.RAST.CDS.6209 or Paraburkholderia_fungorum_MAG_07__testmultiplegenomes.RAST.CDS.1547 or Paraburkholderia_fungorum_MAG_07__testmultiplegenomes.RAST.CDS.1330 or Paraburkholderia_fungorum_MAG_07__testmultiplegenomes.RAST.CDS.2510 or Paraburkholderia_fungorum_MAG_07__testmultiplegenomes.RAST.CDS.5449 or Paraburkholderia_fungorum_MAG_07__testmultiplegenomes.RAST.CDS.1622 or Paraburkholderia_fungorum_MAG_07__testmultiplegenomes.RAST.CDS.5997
2. acyl coenzyme A ligase (R_rxn09449), EC 6.2.1.3
   ATP + CoA + Octadecanoate (n-C18:0) → H+ + Diphosphate + AMP + Stearoyl-CoA (n-C18:0CoA)  (cytosol)
   Genes: Paraburkholderia_fungorum_MAG_07__testmultiplegenomes.RAST.CDS.5174 or Paraburkholderia_fungorum_MAG_07__testmultiplegenomes.RAST.CDS.2776 or Paraburkholderia_fungorum_MAG_07__testmultiplegenomes.RAST.CDS.3670 or Paraburkholderia_fungorum_MAG_07__testmultiplegenomes.RAST.CDS.5453 or Paraburkholderia_fungorum_MAG_07__testmultiplegenomes.RAST.CDS.4712 or Paraburkholderia_fungorum_MAG_07__testmultiplegenomes.RAST.CDS.5443 or Paraburkholderia_fungorum_MAG_07__testmultiplegenomes.RAST.CDS.2037 or Paraburkholderia_fungorum_MAG_07__testmultiplegenomes.RAST.CDS.6978 or Paraburkholderia_fungorum_MAG_07__testmultiplegenomes.RAST.CDS.4109 or Paraburkholderia_fungorum_MAG_07__testmultiplegenomes.RAST.CDS.7240 or Paraburkholderia_fungorum_MAG_07__testmultiplegenomes.RAST.CDS.6209 or Paraburkholderia_fungorum_MAG_07__testmultiplegenomes.RAST.CDS.1547 or Paraburkholderia_fungorum_MAG_07__testmultiplegenomes.RAST.CDS.1376 or Paraburkholderia_fungorum_MAG_07__testmultiplegenomes.RAST.CDS.3369 or Paraburkholderia_fungorum_MAG_07__testmultiplegenomes.RAST.CDS.1622 or Paraburkholderia_fungorum_MAG_07__testmultiplegenomes.RAST.CDS.5997 or Paraburkholderia_fungorum_MAG_07__testmultiplegenomes.RAST.CDS.1330 or Paraburkholderia_fungorum_MAG_07__testmultiplegenomes.RAST.CDS.5449 or Paraburkholderia_fungorum_MAG_07__testmultiplegenomes.RAST.CDS.2510

Geraniol degradation
1. 3 hydroxy 3 4 methylpent 3 en 1 ylglutaryl CoA acetate lyase 7 methyl 3 oxooct 6 enoyl CoA forming (R_rxn07879), EC 4.1.3.26, 4.1.3.4
   3hgcoa ⇌ Acetate + 7moonlcoa  (cytosol)
   Genes: Paraburkholderia_fungorum_MAG_07__testmultiplegenomes.RAST.CDS.7238 or Paraburkholderia_fungorum_MAG_07__testmultiplegenomes.RAST.CDS.3097

9-decynoate biosynthesis
1. acyl acyl carrier protein synthetase n C10 0 (R_rxn08021), EC 6.2.1.20
   ATP + ACP + Decanoate (n-C10:0) → H+ + Diphosphate + AMP + Decanoyl-ACP (n-C10:0ACP)  (cytosol)
   Genes: Paraburkholderia_fungorum_MAG_07__testmultiplegenomes.RAST.CDS.4249 or (Paraburkholderia_fungorum_MAG_07__testmultiplegenomes.RAST.CDS.9249 or Paraburkholderia_fungorum_MAG_07__testmultiplegenomes.RAST.CDS.9248 or Paraburkholderia_fungorum_MAG_07__testmultiplegenomes.RAST.CDS.4715 or Paraburkholderia_fungorum_MAG_07__testmultiplegenomes.RAST.CDS.1481 or Paraburkholderia_fungorum_MAG_07__testmultiplegenomes.RAST.CDS.6706 or Paraburkholderia_fungorum_MAG_07__testmultiplegenomes.RAST.CDS.4112)

enterobacterial common antigen biosynthesis
1. UDP N acetyl D glucosamine undecaprenyl phosphate N acetyl D glucosamine phosphotransferase (R_rxn08040), EC 2.7.8.33
   UDP-N-acetyl-D-glucosamine + Undecaprenyl phosphate ⇌ UMP + Undecaprenyl diphospho N-acetyl-glucosamine  (cytosol)
   Genes: Paraburkholderia_fungorum_MAG_07__testmultiplegenomes.RAST.CDS.7530 or Paraburkholderia_fungorum_MAG_07__testmultiplegenomes.RAST.CDS.7532

ATP biosynthesis
1. F1 ATPase (R_rxn08173), EC 3.6.3.14, 7.1.2.2
   ADP [cytosol] + Phosphate [cytosol] + 4 H+ [extracellular space] ⇌ ATP [cytosol] + H2O [cytosol] + 3 H+ [cytosol]
   Genes: Paraburkholderia_fungorum_MAG_07__testmultiplegenomes.RAST.CDS.2770 or Paraburkholderia_fungorum_MAG_07__testmultiplegenomes.RAST.CDS.2769 or ((Paraburkholderia_fungorum_MAG_07__testmultiplegenomes.RAST.CDS.2774 or Paraburkholderia_fungorum_MAG_07__testmultiplegenomes.RAST.CDS.5724) and Paraburkholderia_fungorum_MAG_07__testmultiplegenomes.RAST.CDS.2771 and Paraburkholderia_fungorum_MAG_07__testmultiplegenomes.RAST.CDS.2775 and Paraburkholderia_fungorum_MAG_07__testmultiplegenomes.RAST.CDS.2772 and Paraburkholderia_fungorum_MAG_07__testmultiplegenomes.RAST.CDS.2773 and Paraburkholderia_fungorum_MAG_07__testmultiplegenomes.RAST.CDS.2767) or Paraburkholderia_fungorum_MAG_07__testmultiplegenomes.RAST.CDS.2768

superpathway of histidine, purine, and pyrimidine biosynthesis
1. S dihydroorotate quinone oxidoreductase (R_rxn08335), EC 1.3.3.1, 1.3.5.2
   dhor_S + Ubiquinone-8 → Orotate + Ubiquinol-8  (cytosol)
   Genes: Paraburkholderia_fungorum_MAG_07__testmultiplegenomes.RAST.CDS.1473

ketogluconate metabolism
1. 5 dehydro D gluconate NADP plus 2 oxidoreductase (R_rxn08347), EC 1.1.1.-, 1.1.1.215
   H+ + NADPH + 2,5-diketo-D-gluconate ⇌ NADP+ + 5-Dehydro-D-gluconate  (cytosol)
   Genes: Paraburkholderia_fungorum_MAG_07__testmultiplegenomes.RAST.CDS.6727

mixed acid fermentation
1. FHLMULTI RXNc (R_rxn08518)
   H+ + Formate → CO2 + Hydrogen  (cytosol)
   Genes: Paraburkholderia_fungorum_MAG_07__testmultiplegenomes.RAST.CDS.2269

glycerol-3-phosphate to cytochrome bo oxidase electron transfer
1. sn glycerol 3 phosphate ubiquinone 8 oxidoreductase (R_rxn08556), EC 1.1.5.3, 1.1.99.5
   Glycerol 3-phosphate + Ubiquinone-8 → Dihydroxyacetone phosphate + Ubiquinol-8  (cytosol)
   Genes: Paraburkholderia_fungorum_MAG_07__testmultiplegenomes.RAST.CDS.6384
2. anaerobic glycerol 3 phosphate dehydrogenase (R_rxn08558), EC 1.1.5.3, 1.1.99.5
   Glycerol 3-phosphate + 2-Demethylmenaquinone 8 → Dihydroxyacetone phosphate + 2-Demethylmenaquinol 8  (cytosol)
   Genes: Paraburkholderia_fungorum_MAG_07__testmultiplegenomes.RAST.CDS.6384

Lipid A-core biosynthesis (E. coli K-12)
1. RXN0 5118c (R_rxn08710), EC 2.4.-.-
   3 H+ + ADP-L-glycero-D-manno-heptose + KDO(2)-lipid (A) ⇌ ADP + Heptosyl-kdo2-lipidA  (cytosol)
   Genes: Paraburkholderia_fungorum_MAG_07__testmultiplegenomes.RAST.CDS.7511 or Paraburkholderia_fungorum_MAG_07__testmultiplegenomes.RAST.CDS.587
2. RXN0 5061c (R_rxn08711), EC 2.-.-.-
   ADP-L-glycero-D-manno-heptose + Heptosyl-kdo2-lipidA ⇌ ADP + Heptosyl-heptosyl-kdo2-lipidA  (cytosol)
   Genes: Paraburkholderia_fungorum_MAG_07__testmultiplegenomes.RAST.CDS.6431

superpathway of methylglyoxal degradation
1. DLACTDEHYDROGFAD RXNcmetaexpCPD 9956 (R_rxn08783), EC 1.1.-.-, 1.1.2.4, 1.1.5.-
   D-Lactate + Ubiquinone-8 → Pyruvate + Ubiquinol-8  (cytosol)
   Genes: Paraburkholderia_fungorum_MAG_07__testmultiplegenomes.RAST.CDS.5375

aerobic respiration I (cytochrome c)
1. dihydronicotinamide adenine dinucleotide coenzyme Q reductase (R_rxn08975), EC 1.6.5.2, 1.6.5.3, 1.6.5.9
   H+ + NADH + Ubiquinone-8 → NAD+ + Ubiquinol-8  (cytosol)
   Genes: Paraburkholderia_fungorum_MAG_07__testmultiplegenomes.RAST.CDS.7798 or (Paraburkholderia_fungorum_MAG_07__testmultiplegenomes.RAST.CDS.4075 or Paraburkholderia_fungorum_MAG_07__testmultiplegenomes.RAST.CDS.2367 or Paraburkholderia_fungorum_MAG_07__testmultiplegenomes.RAST.CDS.2668 or Paraburkholderia_fungorum_MAG_07__testmultiplegenomes.RAST.CDS.1173 or Paraburkholderia_fungorum_MAG_07__testmultiplegenomes.RAST.CDS.1348) or (Paraburkholderia_fungorum_MAG_07__testmultiplegenomes.RAST.CDS.1280 or Paraburkholderia_fungorum_MAG_07__testmultiplegenomes.RAST.CDS.6924 or Paraburkholderia_fungorum_MAG_07__testmultiplegenomes.RAST.CDS.363 or Paraburkholderia_fungorum_MAG_07__testmultiplegenomes.RAST.CDS.8207 or Paraburkholderia_fungorum_MAG_07__testmultiplegenomes.RAST.CDS.8168 or Paraburkholderia_fungorum_MAG_07__testmultiplegenomes.RAST.CDS.3874)
2. fumarate reductase complex ie FRD involved in anaerobic respiration repressed in aerobic respiration (R_rxn09272), EC 1.3.5.1, 1.3.99.1
   Succinate + Ubiquinone-8 → Fumarate + Ubiquinol-8  (cytosol)
   Genes: (Paraburkholderia_fungorum_MAG_07__testmultiplegenomes.RAST.CDS.2296 and Paraburkholderia_fungorum_MAG_07__testmultiplegenomes.RAST.CDS.2297) or Paraburkholderia_fungorum_MAG_07__testmultiplegenomes.RAST.CDS.2299 or Paraburkholderia_fungorum_MAG_07__testmultiplegenomes.RAST.CDS.2298

pyruvate to cytochrome bo oxidase electron transfer
1. pyruvic cytochrome b1 dehydrogenase (R_rxn09167), EC 1.2.2.2, 1.2.5.1
   H2O + Pyruvate + Ubiquinone-8 → CO2 + Acetate + Ubiquinol-8  (cytosol)
   Genes: Paraburkholderia_fungorum_MAG_07__testmultiplegenomes.RAST.CDS.5512 or Paraburkholderia_fungorum_MAG_07__testmultiplegenomes.RAST.CDS.7077

spermine and spermidine degradation I
1. SPERMACTRAN RXNc (R_rxn09264), EC 2.3.1.57
   Acetyl-CoA + Spermidine → H+ + CoA + N1-Acetylspermidine  (cytosol)
   Genes: Paraburkholderia_fungorum_MAG_07__testmultiplegenomes.RAST.CDS.897

pyruvate fermentation to hexanol (engineered)
1. trans 2 hexenoyl CoA reductase NAD plus (R_rxn10010), EC 1.3.1.44
   H+ + NADH + Trans-Hex-2-enoyl-CoA → NAD+ + Hexanoyl-CoA (n-C6:0CoA)  (cytosol)
   Genes: Paraburkholderia_fungorum_MAG_07__testmultiplegenomes.RAST.CDS.1527

heterolactic fermentation
1. RXN 3341c (R_rxn11040), EC 1.1.1.343, 1.1.1.44
   NAD+ + 6-Phospho-D-gluconate → CO2 + NADH + D-Ribulose 5-phosphate  (cytosol)
   Genes: Paraburkholderia_fungorum_MAG_07__testmultiplegenomes.RAST.CDS.1069 or Paraburkholderia_fungorum_MAG_07__testmultiplegenomes.RAST.CDS.655

thiamine diphosphate biosynthesis I (E. coli)
1. thiamin phosphate synthase (R_rxn23043), EC 2.5.1.3
   2 H+ + 2-Methyl-4-amino-5-hydroxymethylpyrimidine diphosphate + 2-[(2R,5Z)-2-Carboxy-4-methylthiazol-5(2H)-ylidene]ethyl phosphate → Diphosphate + CO2 + Thiamin monophosphate  (cytosol)
   Genes: Paraburkholderia_fungorum_MAG_07__testmultiplegenomes.RAST.CDS.6119

lipoate biosynthesis and incorporation III (Bacillus)
1. octanoyl GcvH transferase (R_rxn23336), EC 2.3.1.181
   Octanoyl-ACP (n-C8:0ACP) + Gcv-H ⇌ H+ + ACP + N(6)-octanoyl-L-lysine residue  (cytosol)
   Genes: Paraburkholderia_fungorum_MAG_07__testmultiplegenomes.RAST.CDS.5841

L-lysine degradation VII
1. RXN 8243c (R_rxn24718)
   Hydrogen peroxide + 6-Amino-2-oxohexanoate → H2O + CO2 + 5-Aminopentanoate  (cytosol)
   Genes: unknown gene

ethylmalonyl-CoA pathway
1. RXN 8961c (R_rxn25271)
   (2R,3S)-beta-methylmalyl-CoA ⇌ Glyoxylate + Propanoyl-CoA  (cytosol)
   Genes: Paraburkholderia_fungorum_MAG_07__testmultiplegenomes.RAST.CDS.7900

guanylyl molybdenum cofactor biosynthesis
1. MobA (R_rxn26021), EC 2.7.7.77
   GTP + Mo-molybdopterin ⇌ Diphosphate + MGD  (cytosol)
   Genes: Paraburkholderia_fungorum_MAG_07__testmultiplegenomes.RAST.CDS.6722

glycogen degradation I
1. maltodextrin phosphorylase (R_rxn26127), EC 2.4.1.1
   Phosphate + Maltotetraose → D-Glucose 1-phosphate + Maltotriose  (cytosol)
   Genes: Paraburkholderia_fungorum_MAG_07__testmultiplegenomes.RAST.CDS.1080

superpathway of fucose and rhamnose degradation
1. RXN0 5306c (R_rxn26307), EC 5.1.3.-, 5.1.3.32
   alpha-L-Rhamnose ⇌ beta-L-Rhamnose  (cytosol)
   Genes: Paraburkholderia_fungorum_MAG_07__testmultiplegenomes.RAST.CDS.2703

cytidylyl molybdenum cofactor biosynthesis
1. molybdenum cofactor cytidylyltransferase (R_rxn26361), EC 2.7.7.76
   CTP + Mo-molybdopterin ⇌ Diphosphate + MCD  (cytosol)
   Genes: Paraburkholderia_fungorum_MAG_07__testmultiplegenomes.RAST.CDS.8864

thiazole biosynthesis II (aerobic bacteria)
1. thiazole synthase (R_rxn27289), EC 2.8.1.10
   2 H2O + H+ + 2-[(2R,5Z)-2-Carboxy-4-methylthiazol-5(2H)-ylidene]ethyl phosphate + C-terminal Gly-Gly residue → 1-deoxy-D-xylulose 5-phosphate + imogly + C-terminal Gly-NH-CH(2)-C(O)SH residue  (cytosol)
   Genes: Paraburkholderia_fungorum_MAG_07__testmultiplegenomes.RAST.CDS.6118

biotin biosynthesis II
1. L lysine 8 amino 7 oxononanoate aminotransferase (R_rxn40439), EC 2.6.1.105
   L-Lysine + 8-Amino-7-oxononanoate ⇌ 7,8-Diaminononanoate + L 2 Aminoadipate 6 semialdehyde  (cytosol)
   Genes: Paraburkholderia_fungorum_MAG_07__testmultiplegenomes.RAST.CDS.3088

bis(guanylyl molybdenum cofactor) biosynthesis
1. R_rxn41683
   H+ + M02488 + Mo-molybdopterin ⇌ H2O + bis(molybdenum cofactor)  (cytosol)
   Genes: Paraburkholderia_fungorum_MAG_07__testmultiplegenomes.RAST.CDS.6722
2. R_rxn44539, EC 2.7.7.77
   2 GTP + bis(molybdenum cofactor) ⇌ 2 Diphosphate + bis(guanylyl molybdopterin) cofactor  (cytosol)
   Genes: Paraburkholderia_fungorum_MAG_07__testmultiplegenomes.RAST.CDS.6722

L-lysine degradation V
1. R_rxn42530
   H2O + O2 + D-Lysine ⇌ Ammonium + Hydrogen peroxide + 6-Amino-2-oxohexanoate  (cytosol)
   Genes: Paraburkholderia_fungorum_MAG_07__testmultiplegenomes.RAST.CDS.9125

pyoverdine I biosynthesis
1. R_rxn42682, EC 1.14.13.195
   O2 + NADPH + Ornithine ⇌ H2O + NADP+ + (2S)-2-azaniumyl-5-(hydroxyamino)pentanoate  (cytosol)
   Genes: Paraburkholderia_fungorum_MAG_07__testmultiplegenomes.RAST.CDS.4988 or Paraburkholderia_fungorum_MAG_07__testmultiplegenomes.RAST.CDS.4988

methylerythritol phosphate pathway I
1. R_rxn43581, EC 1.17.7.3
   H2O + 1-hydroxy-2-methyl-2-(E)-butenyl 4-diphosphate + Oxidized-flavodoxins ⇌ 2 H+ + 2-C-methyl-D-erythritol 2,4-cyclodiphosphate + Reduced-flavodoxins  (cytosol)
   Genes: Paraburkholderia_fungorum_MAG_07__testmultiplegenomes.RAST.CDS.4590

methanogenesis from H2 and CO2
1. R_rxn46184, EC 1.2.7.12
   H2O + 2 Oxidized ferredoxin + Formyl-methanofurans ⇌ H+ + CO2 + 2 Reduced ferredoxin + Methanofurans  (cytosol)
   Genes: Paraburkholderia_fungorum_MAG_07__testmultiplegenomes.RAST.CDS.6647

prenylated FMNH2 biosynthesis
1. R_rxn46694, EC 2.5.1.129
   Reduced FMN + DMAP ⇌ Phosphate + 3,3,4,5-tetramethyl-7-[(2S,3S,4R)-2,3,4-trihydroxy-5-(phosphonatooxy)pentyl]-2,3-dihydro-1H,7H-naphtho[1,8-fg]pteridine-9,11(8H,10H)-dione  (cytosol)
   Genes: Paraburkholderia_fungorum_MAG_07__testmultiplegenomes.RAST.CDS.5159 or Paraburkholderia_fungorum_MAG_07__testmultiplegenomes.RAST.CDS.2041 or Paraburkholderia_fungorum_MAG_07__testmultiplegenomes.RAST.CDS.6168 or Paraburkholderia_fungorum_MAG_07__testmultiplegenomes.RAST.CDS.4056